DNA replication - Antiquaquibacter oligotrophicus
KEGG pathway aog03030
Organism: Antiquaquibacter oligotrophicus (Prokaryotes > Bacteria > Actinomycetota > Antiquaquibacter)
Projected from a reference pathway through KEGG orthologs, so not all of it need apply to this organism.
Class: Genetic Information Processing > Replication and repair

## Genes
- LH407_03325: 3'-5' exoribonuclease [K02342; EC 2.7.7.7]
- LH407_04695: DNA polymerase III subunit epsilon [K02342; EC 2.7.7.7]
- dnaE (LH407_00930): DNA polymerase III subunit alpha [K02337; EC 2.7.7.7]
- LH407_09745: DNA polymerase III subunit gamma and tau [K02343; EC 2.7.7.7]
- LH407_10035: DNA polymerase III subunit delta' [K02341; EC 2.7.7.7]
- holA (LH407_13415): DNA polymerase III subunit delta [K02340; EC 2.7.7.7]
- dnaN (LH407_07330): DNA polymerase III subunit beta [K02338; EC 2.7.7.7]
- dnaB (LH407_07220): replicative DNA helicase [K02314; EC 5.6.2.3]
- dnaG (LH407_13655): DNA primase [K02316; EC 2.7.7.101]
- LH407_07235: single-stranded DNA-binding protein [K03111]
- ssb (LH407_12785): single-stranded DNA-binding protein [K03111]
- LH407_12075: ribonuclease HII [K03470; EC 3.1.26.4]
- polA (LH407_00355): DNA polymerase I [K02335; EC 2.7.7.7]
- ligA (LH407_12330): NAD-dependent DNA ligase LigA [K01972; EC 6.5.1.2]
